Organism: Phyllostachys edulis
Source: MapMan bin assignment (PLAZA 5.0)

Cytosolic glucanotransferase (3):
PH02Gene11525, PH02Gene13487, PH02Gene35688

Cytosolic alpha-glucan phosphorylase (2):
PH02Gene07694, PH02Gene11395

MapMan bin: Carbohydrate metabolism > starch metabolism > degradation > maltose metabolism
Identifier: 3.2.3.5
Parent bin: Carbohydrate metabolism > starch metabolism > degradation
Child terms with annotated genes: Carbohydrate metabolism > starch metabolism > degradation > maltose metabolism > cytosolic glucanotransferase (DPE2) (3); Carbohydrate metabolism > starch metabolism > degradation > maltose metabolism > cytosolic alpha-glucan phosphorylase (2)
